Organism: Pacificibacter maritimus. Proteins placed by automatic annotation (unreviewed entries).

Member: acyl phosphate:glycerol-3-phosphate acyltransferase (EC 2.3.1.275). Genes: plsY (EDD53_1979, A0A3N4UGJ5)
  an acyl phosphate + sn-glycerol 3-phosphate = a 1-acyl-sn-glycero-3-phosphate + phosphate [RHEA:34075]
Member: phosphate acyltransferase (EC 2.3.1.274). Genes: plsX (EDD53_0758, A0A3N4VFD8)
  a fatty acyl-[ACP] + phosphate = an acyl phosphate + holo-[ACP] [RHEA:42292]

Pathway: phospholipid metabolism (lipid metabolism) in Pacificibacter maritimus.
